Thiamine diphosphate biosynthesis in Plasmodium vivax Sal-1

Class: Cofactor biosynthesis. Proteins placed by automatic annotation (unreviewed entries).

Sub-pathway: 4-methyl-5-(2-phosphoethyl)-thiazole from 5-(2-hydroxyethyl)-4-methylthiazole
Step 1 of 1: hydroxyethylthiazole kinase (EC 2.7.1.50). Genes: PVX_100930 (A5K8Q9)
  5-(2-hydroxyethyl)-4-methylthiazole + ATP = 4-methyl-5-(2-phosphooxyethyl)-thiazole + ADP + H(+) [RHEA:24212]
